Pathway: Non-homologous end-joining - Fusarium venenatum
KEGG pathway fvn03450
Organism: Fusarium venenatum (Eukaryotes > Fungi > Ascomycetes > Sordariomycetes)
Derived from the reference map by orthology, which does not show that the pathway is active here.
Class: Genetic Information Processing > Replication and repair

## Genes
- FVRRES_08939: uncharacterized protein [K10884]
- FVRRES_11440: uncharacterized protein [K10885]
- FVRRES_08920: uncharacterized protein [K10887; EC 3.1.-.-]
- FVRRES_07216: uncharacterized protein [K10777; EC 6.5.1.1]
- FVRRES_11773: uncharacterized protein [K10777; EC 6.5.1.1]
- FVRRES_00910: uncharacterized protein [K10866; EC 3.6.-.-]
- FVRRES_02032: uncharacterized protein [K10865]
- FVRRES_00799: uncharacterized protein [K10981; EC 2.7.7.7]
- FVRRES_02252: uncharacterized protein [K10981; EC 2.7.7.7]
- FVRRES_10150: uncharacterized protein [K04799; EC 3.1.-.-]
